Plcb3
Organism: Rattus norvegicus (translated from human by orthology)
Identifier: Q99JE6
Protein name: 1-phosphatidylinositol 4,5-bisphosphate phosphodiesterase beta-3

Regulation collected from pathway and interaction resources:
Phosphorylation at Ser26 by Prkg2 [PhosphoSite, SIGNOR; PMID 11278298]
Phosphorylation at Ser535 by Camk2g [HPRD, KEA, PhosphoSite, SIGNOR, phosphoELM; PMID 15302935, 18669648, 19651622, 20068231, 11325525, 16126727]; A6IKR9 [HPRD, KEA, PhosphoSite, SIGNOR, phosphoELM; PMID 15302935, 18669648, 19651622, 20068231, 11325525, 16126727]; Camk2a [HPRD, KEA, PhosphoSite, phosphoELM; PMID 11325525, 15302935, 16126727]; Map3k8 [SIGNOR; PMID 21868363]; Camk2g [SIGNOR; PMID 11325525]; Map3k8 [PhosphoSite, REACH, SIGNOR; PMID 21868363]
Phosphorylation at Ser1105 by Prkg2 [HPRD, KEA, PhosphoSite, SIGNOR, phosphoELM; PMID 11278298, 19651622, 10893237, 15302935, 9660757]; Prkg1 [HPRD, KEA, PhosphoSite, SIGNOR, phosphoELM; PMID 11278298, 19651622, 10893237, 15302935, 9660757]; Prkca [HPRD, KEA, PhosphoSite, SIGNOR, phosphoELM; PMID 10893237, 11278298, 15302935, 9660757]; Prkaca [PhosphoSite, SIGNOR; PMID 10893237]; Prkca [PhosphoSite, SIGNOR; PMID 9660757]; Prkaca [HPRD, PhosphoSite, SIGNOR, phosphoELM; PMID 10893237]; Prkce [PhosphoSite]; Prkcb [PhosphoSite]; Prkcd [PhosphoSite]; Prkx [HPRD, PhosphoSite, phosphoELM]